8030 (GEMsforTrophicLevels), a genome-scale metabolic model of Salmo salar: subsystems with one or two reactions

Fatty acid desaturation (odd-chain)
- H+ + heptadecanoyl-CoA + NADPH + O2 -> (10Z)-heptadecenoyl-CoA + 2 H2O + NADP+ in the cytosol. Stearoyl Coenzyme A 9-Desaturase (EC 1.14.19.1), encoded by ENSSSAG00000000107 or ENSSSAG00000015782 or ENSSSAG00000015803 or scdb or ENSSSAG00000055721 or ENSSSAG00000055742 or ENSSSAG00000058235 or ENSSSAG00000078653.
- H+ + heptadecanoyl-CoA + NADPH + O2 -> 9-heptadecenoyl-CoA + 2 H2O + NADP+ in the cytosol. Stearoyl Coenzyme A 9-Desaturase (EC 1.14.19.1), encoded by ENSSSAG00000000107 or ENSSSAG00000015782 or ENSSSAG00000015803 or scdb or ENSSSAG00000055721 or ENSSSAG00000055742 or ENSSSAG00000058235 or ENSSSAG00000078653.

Beta oxidation of odd-chain fatty acids (peroxisomal)
- 10 CoA + 10 H2O + 10 NAD+ + 10 O2 + tricosanoyl-CoA -> 10 acetyl-CoA + 10 H+ + 10 H2O2 + 10 NADH + propanoyl-CoA in the peroxisome. HMR 3056, no gene assigned. PMID 16756494.

Alkaloids biosynthesis
- ecgonine <-> Pseudoecgonine in the endoplasmic reticulum. Ecgonine Isomerase, Endoplasmatic Reticulum (EC 5.1.-.-), no gene assigned. PMID 8572717.
- ATP + CoA + H+ + Pseudoecgonine -> AMP + PPi + Pseudoecgonyl Coenzyme A in the endoplasmic reticulum. Pseudoecgonine Coenzyme A Transferase, Endoplasmatic Reticulum, no gene assigned. PMID 8572717.

Vitamin C metabolism
- 2 H2O + NAD+ + D-glucurono-6,3-lactone -> 3 H+ + NADH + D-glucarate in the mitochondria. D-Glucuronolactone:NAD+ Oxidoreductase, Mitochondrial (EC 1.5.1.12), encoded by ENSSSAG00000004389 or aldh3a2b or LOC106578507 or ENSSSAG00000051520 or ENSSSAG00000065253 or aldh3a2 or LOC106582961. PMID 3779687.
- monodehydroascorbate -> dehydroascorbic acid + H+ in the cytosol. RE2898C (EC 1.1.1.188), no gene assigned. PMID 11160563.

Urea cycle
- 2 ATP + CO2 + H2O + NH4+ -> 2 ADP + carbamoyl-phosphate + 3 H+ + Pi in the mitochondria. Carbon-Dioxide:Ammonia Ligase (ADP-Forming, Carbamate-Phosphorylating) (EC 6.3.4.16), encoded by cps1. PMID 15897806, 175068, 2893372, 3886433, 4347313, 7248316.
- 4-aminobutanal <-> 1-pyrroline + H2O in the cytosol. RE0691 (EC 2.6.1.82), no gene assigned. PMID 10047787, 7040832.

Vitamin B2 metabolism
- FAD + H2O -> AMP + 2 H+ + FMN in the extracellular. FAD Diphosphatase (EC 3.6.1.18, 3.6.1.9), encoded by LOC100380852 or enpp1.
- 4 Fe2+ + 4 H+ + O2 -> 4 Fe3+ + 2 H2O in the cytosol. Ferroxidase (EC 1.16.3.1), encoded by LOC106563910 or ENSSSAG00000037037.

CoA catabolism
- H2O + CoA -> Pi + dephospho-CoA in the extracellular. Lysosomal Acid Phosphorylase (CoA), no gene assigned.

Triacylglycerol synthesis
- acylglycerone-phosphate + H+ + NADPH -> NADP+ + Lysophosphatidic Acid in the peroxisome. Acyl-DHAP Reductase (EC 1.1.1.101), no gene assigned. PMID 23026158, 15376627.

Hippurate metabolism
- ATP + CoA + benzoate -> AMP + PPi + Benzoyl Coenzyme A in the mitochondria. Benzoyl Coenzyme A Formation, no gene assigned. PMID 20849615, 23342949.
- glycine + Benzoyl Coenzyme A -> CoA + H+ + hippurate in the mitochondria. Hippurate (Benzoylglycinate) Formation, no gene assigned. PMID 20849615, 23342949.

Caffeine metabolism
- 2 H2O + O2 + 1,3,7-Trimethyluric acid <-> CO2 + H2O2 + 3,6,8-Trimethylallantoin in the cytosol. R07981 (EC 1.7.3.3), no gene assigned.

Geraniol degradation
- Acceptor + Citronellyl-CoA -> Reduced acceptor + Geranoyl-CoA in the cytosol. rxn07878 (EC 1.3.99.-), no gene assigned.

Insect hormone biosynthesis
- cholesterol + H+ + NADH + O2 -> 2 H2O + NAD+ + provitamin D3 in the cytosol. cholesterol,NADH:oxygen oxidoreductase (7,8 dehydrogenating) (EC 1.14.19.21), no gene assigned.
- cholesterol + H+ + NADPH + O2 -> 2 H2O + NADP+ + provitamin D3 in the cytosol. cholesterol,NADPH:oxygen oxidoreductase (7,8 dehydrogenating) (EC 1.14.19.21), no gene assigned.